Organism: Naumovozyma dairenensis CBS 421. Proteins placed by automatic annotation (unreviewed entries).

Sub-pathway: 5-aminolevulinate from glycine
Step 1 of 1: 5-aminolevulinate synthase (EC 2.3.1.37). Genes: NDAI0C05010 (NDAI_0C05010, G0W8P9)
  succinyl-CoA + glycine + H(+) = 5-aminolevulinate + CO2 + CoA [RHEA:12921]

Sub-pathway: coproporphyrinogen-III from 5-aminolevulinate
Step 1 of 4: porphobilinogen synthase (EC 4.2.1.24). Genes: NDAI0D03830 (NDAI_0D03830, G0WA86)
  2 5-aminolevulinate = porphobilinogen + 2 H2O + H(+) [RHEA:24064]
Step 4 of 4: uroporphyrinogen decarboxylase (EC 4.1.1.37). Genes: NDAI0A05610 (NDAI_0A05610, G0W4H8)
  uroporphyrinogen III + 4 H(+) = coproporphyrinogen III + 4 CO2 [RHEA:19865]
  uroporphyrinogen I + 4 H(+) = coproporphyrinogen I + 4 CO2 [RHEA:31239]

Sub-pathway: protoporphyrin-IX from protoporphyrinogen-IX
Step 1 of 1: protoporphyrinogen oxidase (EC 1.3.3.4). Genes: NDAI0E03610 (NDAI_0E03610, G0WBQ8)
  protoporphyrinogen IX + 3 O2 = protoporphyrin IX + 3 H2O2 [RHEA:25576]

Not placed at a step:
Other members. Genes: NDAI0A05640 (NDAI_0A05640, G0W4I1), NDAI0E00840 (NDAI_0E00840, G0WAY0), NDAI0E03290 (NDAI_0E03290, G0WBM6)

Pathway: protoporphyrin-IX biosynthesis (porphyrin-containing compound metabolism) in Naumovozyma dairenensis CBS 421.
